MapMan bin: Protein homeostasis > protein quality control > smallHsp holdase chaperone activities > class-C-II protein
Species: Aegilops tauschii
Database: MapMan bin assignment (PLAZA 5.0)
Identifier: 19.1.8.2
Parent bin: Protein homeostasis > protein quality control > smallHsp holdase chaperone activities

Genes assigned to this bin (8):
- AET3Gv20248400
- AET3Gv20248600
- AET3Gv20248800
- AET3Gv20249300
- AET3Gv20250200
- AET3Gv20250300
- AET4Gv20312300
- AET4Gv20312400
